Peptidoglycan biosynthesis in Acuticoccus sediminis

Class: Cell wall biogenesis. Proteins placed by automatic annotation (unreviewed entries).

Member: D-alanine--D-alanine ligase (EC 6.3.2.4). Genes: ddl (DLJ53_30725, A0A8B2NE56)
  2 D-alanine + ATP = D-alanyl-D-alanine + ADP + phosphate + H(+) [RHEA:11224]
Member: UDP-N-acetylmuramate dehydrogenase (EC 1.3.1.98). Genes: murB (DLJ53_30730, A0A8B2NEF7)
  UDP-N-acetyl-alpha-D-muramate + NADP(+) = UDP-N-acetyl-3-O-(1-carboxyvinyl)-alpha-D-glucosamine + NADPH + H(+) [RHEA:12248]
Member: UDP-N-acetylmuramoyl-L-alanine--D-glutamate ligase (EC 6.3.2.9). Genes: murD (DLJ53_30750, A0A8B2NI23)
  UDP-N-acetyl-alpha-D-muramoyl-L-alanine + D-glutamate + ATP = UDP-N-acetyl-alpha-D-muramoyl-L-alanyl-D-glutamate + ADP + phosphate + H(+) [RHEA:16429]
Member: UDP-N-acetylglucosamine 1-carboxyvinyltransferase (EC 2.5.1.7). Genes: murA (DLJ53_05285, A0A8B2P0A5)
  phosphoenolpyruvate + UDP-N-acetyl-alpha-D-glucosamine = UDP-N-acetyl-3-O-(1-carboxyvinyl)-alpha-D-glucosamine + phosphate [RHEA:18681]
Member: UDP-N-acetylmuramate--L-alanine ligase (EC 6.3.2.8). Genes: murC (DLJ53_30735, A0A8B2NLU5)
  UDP-N-acetyl-alpha-D-muramate + L-alanine + ATP = UDP-N-acetyl-alpha-D-muramoyl-L-alanine + ADP + phosphate + H(+) [RHEA:23372]
Member: UDP-N-acetylmuramoyl-L-alanyl-D-glutamate--2,6-diaminopimelate ligase (EC 6.3.2.13). Genes: murE (DLJ53_30765, A0A8B2NEC1)
  UDP-N-acetyl-alpha-D-muramoyl-L-alanyl-D-glutamate + meso-2,6-diaminopimelate + ATP = UDP-N-acetyl-alpha-D-muramoyl-L-alanyl-gamma-D-glutamyl-meso-2,6-diaminopimelate + ADP + phosphate + H(+) [RHEA:23676]
Member: peptidoglycan glycosyltransferase (EC 2.4.99.28). Genes: pbpC (DLJ53_26015, A0A8B2NIQ8), DLJ53_26505 (A0A8B2NK42), mtgA (DLJ53_25940, A0A8B2NS09), DLJ53_08035 (A0A8B2NWR6), DLJ53_03290 (A0A8B2P798)
  [GlcNAc-(1->4)-Mur2Ac(oyl-L-Ala-gamma-D-Glu-L-Lys-D-Ala-D-Ala)](n)-di-trans,octa-cis-undecaprenyl diphosphate + beta-D-GlcNAc-(1->4)-Mur2Ac(oyl-L-Ala-gamma-D-Glu-L-Lys-D-Ala-D-Ala)-di-trans,octa-cis-undecaprenyl diphosphate = [GlcNAc-(1->4)-Mur2Ac(oyl-L-Ala-gamma-D-Glu-L-Lys-D-Ala-D-Ala)](n+1)-di-trans,octa-cis-undecaprenyl diphosphate + di-trans,octa-cis-undecaprenyl diphosphate + H(+) [RHEA:23708]
Member: UDP-N-acetylmuramoyl-tripeptide--D-alanyl-D-alanine ligase (EC 6.3.2.10). Genes: murF (DLJ53_30760, A0A8B2NGV2)
  D-alanyl-D-alanine + UDP-N-acetyl-alpha-D-muramoyl-L-alanyl-gamma-D-glutamyl-meso-2,6-diaminopimelate + ATP = UDP-N-acetyl-alpha-D-muramoyl-L-alanyl-gamma-D-glutamyl-meso-2,6-diaminopimeloyl-D-alanyl-D-alanine + ADP + phosphate + H(+) [RHEA:28374]
Member: phospho-N-acetylmuramoyl-pentapeptide-transferase (EC 2.7.8.13). Genes: mraY (DLJ53_30755, A0A8B2NNB3)
  UDP-N-acetyl-alpha-D-muramoyl-L-alanyl-gamma-D-glutamyl-meso-2,6-diaminopimeloyl-D-alanyl-D-alanine + di-trans,octa-cis-undecaprenyl phosphate = di-trans,octa-cis-undecaprenyl diphospho-N-acetyl-alpha-D-muramoyl-L-alanyl-D-glutamyl-meso-2,6-diaminopimeloyl-D-alanyl-D-alanine + UMP [RHEA:28386]
Member: undecaprenyldiphospho-muramoylpentapeptide beta-N-acetylglucosaminyltransferase (EC 2.4.1.227). Genes: murG (DLJ53_30740, A0A8B2NQ86)
  di-trans,octa-cis-undecaprenyl diphospho-N-acetyl-alpha-D-muramoyl-L-alanyl-D-glutamyl-meso-2,6-diaminopimeloyl-D-alanyl-D-alanine + UDP-N-acetyl-alpha-D-glucosamine = di-trans,octa-cis-undecaprenyl diphospho-[N-acetyl-alpha-D-glucosaminyl-(1->4)]-N-acetyl-alpha-D-muramoyl-L-alanyl-D-glutamyl-meso-2,6-diaminopimeloyl-D-alanyl-D-alanine + UDP + H(+) [RHEA:31227]
Other members. Genes: DLJ53_32700 (A0A8B2ND63), DLJ53_28600 (A0A8B2NFY9), DLJ53_30580 (A0A8B2NIT0), DLJ53_33085 (A0A8B2NJX6), DLJ53_26030 (A0A8B2NNE6), DLJ53_24165 (A0A8B2NP93), DLJ53_22400 (A0A8B2NQT1), DLJ53_19635 (A0A8B2NRI0), DLJ53_22210 (A0A8B2NSK2), DLJ53_20660 (A0A8B2NTA0), DLJ53_23145 (A0A8B2NTJ5), DLJ53_05570 (A0A8B2NUS3), DLJ53_23690 (A0A8B2NV49), DLJ53_04555 (A0A8B2NWK6), DLJ53_06155 (A0A8B2NYT9), DLJ53_07870 (A0A8B2NYW6), mviN (DLJ53_02760, A0A8B2NZY3), DLJ53_03150 (A0A8B2P4J7)
